A KEGG organism pathway
Organism: Brachybacterium faecium (Prokaryotes > Bacteria > Actinomycetota > Brachybacterium)
Projected from a reference pathway through KEGG orthologs, so not all of it need apply to this organism.

[Reaction sequence 1]
(1) L-Glutamate => N-Acetyl-L-glutamate. Acetyl-CoA + L-Glutamate <=> CoA + N-Acetyl-L-glutamate (R00259, EC 2.3.1.1). Catalysed by amino-acid N-acetyltransferase: Bfae_13050; glutamate N-acetyltransferase / amino-acid N-acetyltransferase: Bfae_21730; N-acetylglutamate synthase: Bfae_18900.
(2) N-Acetyl-L-glutamate => N-Acetyl-L-glutamate 5-phosphate. ATP + N-Acetyl-L-glutamate <=> ADP + N-Acetyl-L-glutamate 5-phosphate (R02649, EC 2.7.2.8). Catalysed by acetylglutamate kinase: Bfae_21720.
(3) N-Acetyl-L-glutamate 5-phosphate => N-Acetyl-L-glutamate 5-semialdehyde. N-Acetyl-L-glutamate 5-semialdehyde + Orthophosphate + NADP+ <=> N-Acetyl-L-glutamate 5-phosphate + NADPH + H+ (R03443, EC 1.2.1.38). Catalysed by N-acetyl-gamma-glutamyl-phosphate reductase: Bfae_21740.
(4) N-Acetyl-L-glutamate 5-semialdehyde => N-Acetylornithine. N-Acetylornithine + 2-Oxoglutarate <=> N-Acetyl-L-glutamate 5-semialdehyde + L-Glutamate (R02283, EC 2.6.1.11). Catalysed by acetylornithine/N-succinyldiaminopimelate aminotransferase: Bfae_21710.
(5) N-Acetylornithine <=> L-Ornithine. N-Acetylornithine + L-Glutamate <=> L-Ornithine + N-Acetyl-L-glutamate (R02282, EC 2.3.1.35). Catalysed by glutamate N-acetyltransferase / amino-acid N-acetyltransferase: Bfae_21730.

[Reaction sequence 2]
(1) Carbamoyl phosphate + L-Ornithine => L-Citrulline. Carbamoyl phosphate + L-Ornithine <=> Orthophosphate + L-Citrulline (R01398, EC 2.1.3.3). Catalysed by ornithine carbamoyltransferase: Bfae_21700.
(2) L-Citrulline + L-Aspartate => N-(L-Arginino)succinate. ATP + L-Citrulline + L-Aspartate <=> AMP + Diphosphate + N-(L-Arginino)succinate (R01954, EC 6.3.4.5). Catalysed by argininosuccinate synthase: Bfae_21680.
(3) N-(L-Arginino)succinate => L-Arginine + Fumarate. N-(L-Arginino)succinate <=> Fumarate + L-Arginine (R01086, EC 4.3.2.1). Catalysed by argininosuccinate lyase: Bfae_21670, Bfae_04860.

[Reaction sequence 3 (genes listed for only part of it)]
(1) Ammonia => L-Glutamine. ATP + L-Glutamate + Ammonia <=> ADP + Orthophosphate + L-Glutamine (R00253, EC 6.3.1.2). Catalysed by glutamine synthetase: Bfae_16500, Bfae_16570.
(2) L-Glutamine => Carbamoyl phosphate. 2 ATP + L-Glutamine + HCO3- + H2O <=> 2 ADP + Orthophosphate + L-Glutamate + Carbamoyl phosphate (R00575, EC 6.3.5.5). Catalysed by carbamoyl-phosphate synthase large subunit: Bfae_14770; carbamoyl-phosphate synthase small subunit: Bfae_14760.
(3) Carbamoyl phosphate => L-Citrulline. Reaction R01398 (Bfae_21700), as in step 1 of reaction sequence 2.
(4) L-Citrulline => N-(L-Arginino)succinate. Reaction R01954 (Bfae_21680), as in step 2 of reaction sequence 2.
(5) N-(L-Arginino)succinate => L-Arginine. Reaction R01086 (Bfae_21670, Bfae_04860), as in step 3 of reaction sequence 2.
(6) L-Arginine => CO2 + Ammonia. Reaction R13308. No gene is listed for this step.

[Further reactions]
L-Glutamate <=> Ammonia. L-Glutamate + NADP+ + H2O <=> 2-Oxoglutarate + Ammonia + NADPH + H+ (R00248, EC 1.4.1.4). Catalysed by glutamate dehydrogenase (NADP+): Bfae_30790.
L-Arginine <=> L-Citrulline. L-Arginine + H2O <=> L-Citrulline + Ammonia (R00552, EC 3.5.3.6). Catalysed by arginine deiminase: Bfae_12360.
L-Glutamine => Ammonia. L-Glutamine + H2O <=> L-Glutamate + Ammonia (R00256, EC 3.5.1.2, 6.3.5.5). Catalysed by glutaminase: Bfae_06680; carbamoyl-phosphate synthase large subunit: Bfae_14770; carbamoyl-phosphate synthase small subunit: Bfae_14760; phosphoribosylformylglycinamidine synthase subunit PurQ / glutaminase: Bfae_23390.
Urea => Ammonia + HCO3-. Urea + 2 H2O <=> HCO3- + 2 Ammonia (R13420, EC 3.5.1.5). Catalysed by urease subunit alpha: Bfae_03300; urease subunit beta: Bfae_03310; urease subunit gamma: Bfae_03320.
2-Oxoglutarate => L-Glutamate. L-Alanine + 2-Oxoglutarate <=> Pyruvate + L-Glutamate (R00258, EC 2.6.1.2). Catalysed by alanine-synthesizing transaminase: Bfae_07490.
2-Oxoglutarate => L-Glutamate. L-Aspartate + 2-Oxoglutarate <=> Oxaloacetate + L-Glutamate (R00355, EC 2.6.1.1). Catalysed by aspartate aminotransferase: Bfae_24020.

[Compounds on the reference map, across all species]
CO2; Ammonia; L-Glutamate; 2-Oxoglutarate; L-Aspartate; L-Arginine; L-Glutamine; L-Ornithine; Urea; Fumarate; Carbamoyl phosphate; L-Citrulline; N-Acetylornithine; N-Acetyl-L-glutamate; Urea-1-carboxylate; N-Acetyl-L-glutamate 5-semialdehyde; N-(L-Arginino)succinate; N-Acetyl-L-glutamate 5-phosphate; N-Acetyl-L-citrulline; LysW-L-glutamate; LysW-L-glutamyl 5-phosphate; LysW-L-glutamate 5-semialdehyde; LysW-L-ornithine

This pathway is Arginine biosynthesis - Brachybacterium faecium.
KEGG pathway bfa00220
Class: Metabolism > Amino acid metabolism

[Modules complete in this genome]
Ornithine biosynthesis, glutamate => ornithine (M00028)
Arginine biosynthesis, ornithine => arginine (M00844)

[Related pathways]
Citrate cycle (TCA cycle); Pyrimidine metabolism; Alanine, aspartate and glutamate metabolism; Arginine and proline metabolism; D-Amino acid metabolism; Nitrogen metabolism
